ABC transporters - Azospira restricta
KEGG pathway ares02010
Organism: Azospira restricta (Prokaryotes > Bacteria > Betaproteobacteria > Azospira)
The steps and any description are KEGG's general ones. This genome's genes are matched to them by orthology.
Class: Environmental Information Processing > Membrane transport

The ATP-binding cassette (ABC) transporters form one of the largest known protein families, and are widespread in bacteria, archaea, and eukaryotes. They couple ATP hydrolysis to active transport of a wide variety of substrates such as ions, sugars, lipids, sterols, peptides, proteins, and drugs. The structure of a prokaryotic ABC transporter usually consists of three components; typically two integral membrane proteins each having six transmembrane segments, two peripheral proteins that bind and hydrolyze ATP, and a periplasmic (or lipoprotein) substrate-binding protein. Many of the genes for the three components form operons as in fact observed in many bacterial and archaeal genomes. On the other hand, in a typical eukaryotic ABC transporter, the membrane spanning protein and the ATP-binding protein are fused, forming a multi-domain protein with the membrane-spanning domain (MSD) and the nucleotide-binding domain (NBD).

Interactions and regulation (reference wiring, genes placed by orthology):
  Key: -> activation, -| inhibition, => induced expression, =| repressed expression, --- binding, -+- dissociation, ..> indirect effect, -/- lost interaction, ... state change.
  Sulfate/Thiosulfate is linked to the complex of IWH25_06720 [cysA] + cysW + cysT + IWH25_06705 [cysP] (relation type not given)
  Orthophosphate is linked to the complex of pstB + pstA + pstC + IWH25_00150 [pstS]/IWH25_00475 [pstS]/IWH25_08840 [pstS] (relation type not given)
  Nitrate/Nitrite/Cyanate is linked to the complex of IWH25_09480 [nrtC]/IWH25_16595 [nrtC] + ntrB + IWH25_09470 [nrtA]/IWH25_16605 [nrtA] (relation type not given)
  Orthophosphoric monoester is linked to the complex of IWH25_04055 [phnC] + phnE + IWH25_04050 [phnD] (relation type not given)
  Alkanesulfonate is linked to IWH25_07895 [ssuA] (relation type not given)
  L-Glutamate/L-Aspartate is linked to the complex of IWH25_18175 [gltL] + IWH25_18185 [gltJ] + gltK + IWH25_18195 [gltI]/IWH25_18200 [gltI] (relation type not given)
  Lipo-oligosaccharide is linked to the complex of IWH25_02685 [nodI] + IWH25_02690 [nodJ] (relation type not given)
  Spermidine/Putrescine is linked to the complex of IWH25_02600 [potA] + IWH25_02605 [potB] + IWH25_02610 [potC] + IWH25_02615 [potD] (relation type not given)
  Fe3+ is linked to the complex of IWH25_10945 [afuC] + IWH25_10950 [afuB] + IWH25_10955 [afuA]/IWH25_16260 [afuA] (relation type not given)
  Molybdate is linked to the complex of modC + modB + modA (relation type not given)
  Lipoprotein is linked to the complex of lolD + IWH25_11920 [lolC_E_F] (relation type not given)
  Lipopolysaccharide is linked to the complex of lptB + lptG + lptF (relation type not given)
  Heme is linked to the complex of ccmA + ccmB + IWH25_04995 [ccmC]/IWH25_11565 [ccmC] (relation type not given)
  L-Valine/L-Leucine/L-Isoleucine is linked to the complex of IWH25_00765 [livF] group (IWH25_00765 [livF], IWH25_02095 [livF], IWH25_02350 [livF], IWH25_05335 [livF], IWH25_05890 [livF], IWH25_11830 [livF], IWH25_17385 [livF]) + IWH25_00770 [livG] group (IWH25_00770 [livG], IWH25_02090 [livG], IWH25_02345 [livG], IWH25_05330 [livG], IWH25_05870 [livG], IWH25_11835 [livG], IWH25_17390 [livG]) + livM group (livM, IWH25_00770 [livG], IWH25_02340 [livM], IWH25_05325 [livM], IWH25_05880 [livM], IWH25_11840 [livM], IWH25_17375 [livM]) + IWH25_00775 [livH] group (IWH25_00775 [livH], IWH25_02080 [livH], IWH25_02335 [livH], IWH25_05320 [livH], IWH25_05875 [livH], IWH25_11845 [livH], IWH25_17380 [livH]) + IWH25_00780 [livK] group (IWH25_00780 [livK], IWH25_02070 [livK], IWH25_02330 [livK], IWH25_05315 [livK], IWH25_05885 [livK], IWH25_07410 [livK], IWH25_07500 [livK], IWH25_11850 [livK], IWH25_11855 [livK], IWH25_12440 [livK], IWH25_14960 [livK], IWH25_17405 [livK], IWH25_17705 [livK]) (relation type not given)
  Urea is linked to the complex of urtE + urtD + urtC + urtB + urtA (relation type not given)
  Phospholipid is linked to the complex of IWH25_12015 [mlaF]/IWH25_18470 [mlaF] + mlaE/IWH25_12010 [mlaE] + IWH25_18450 [mlaC] + mlaD/IWH25_12020 [mlaD] + IWH25_18445 [mlaB] (relation type not given)
  AI-2/D-Ribose/D-Xylose is linked to IWH25_00055 [rbsB] (relation type not given)

Genes:
  IWH25_06705: sulfate ABC transporter substrate-binding protein [K02048]
  IWH25_02955: sulfate ABC transporter substrate-binding protein [K23163]
  cysT (IWH25_06710): sulfate ABC transporter permease subunit CysT [K02046]
  cysW (IWH25_06715): sulfate ABC transporter permease subunit CysW [K02047]
  IWH25_06720: sulfate ABC transporter ATP-binding protein [K02045; EC 7.3.2.3]
  IWH25_09470: ABC transporter substrate-binding protein [K15576]
  IWH25_16605: ABC transporter substrate-binding protein [K15576]
  ntrB (IWH25_09475): nitrate ABC transporter permease [K15577]
  ntrB (IWH25_16600): nitrate ABC transporter permease [K15577]
  IWH25_09480: ABC transporter ATP-binding protein [K15578; EC 7.3.2.4]
  IWH25_16595: ABC transporter ATP-binding protein [K15578; EC 7.3.2.4]
  IWH25_07895: ABC transporter substrate-binding protein [K15553]
  modA (IWH25_07795): molybdate ABC transporter substrate-binding protein [K02020]
  modB (IWH25_07790): molybdate ABC transporter permease subunit [K02018]
  modC (IWH25_07785): molybdenum ABC transporter ATP-binding protein [K02017; EC 7.3.2.5]
  IWH25_10955: Fe(3+) ABC transporter substrate-binding protein [K02012]
  IWH25_16260: ABC transporter substrate-binding protein [K02012]
  IWH25_10950: iron ABC transporter permease [K02011]
  IWH25_10945: ABC transporter ATP-binding protein [K02010; EC 7.2.2.7]
  IWH25_02615: spermidine/putrescine ABC transporter substrate-binding protein [K11069]
  IWH25_02610: ABC transporter permease [K11070]
  IWH25_02605: ABC transporter permease [K11071]
  IWH25_02600: ABC transporter ATP-binding protein [K11072; EC 7.6.2.11]
  IWH25_18450: ABC transporter substrate-binding protein [K07323]
  IWH25_12020: MCE family protein [K02067]
  mlaD (IWH25_18460): outer membrane lipid asymmetry maintenance protein MlaD [K02067]
  IWH25_12010: ABC transporter permease [K02066]
  mlaE (IWH25_18465): lipid asymmetry maintenance ABC transporter permease subunit MlaE [K02066]
  IWH25_18445: STAS domain-containing protein [K07122]
  IWH25_12015: ATP-binding cassette domain-containing protein [K02065]
  IWH25_18470: ABC transporter ATP-binding protein [K02065]
  IWH25_00055: substrate-binding domain-containing protein [K10439]
  IWH25_00150: PstS family phosphate ABC transporter substrate-binding protein [K02040]
  IWH25_00475: substrate-binding domain-containing protein [K02040]
  IWH25_08840: phosphate ABC transporter substrate-binding protein [K02040]
  pstC (IWH25_00145): phosphate ABC transporter permease subunit PstC [K02037]
  pstA (IWH25_00140): phosphate ABC transporter permease PstA [K02038]
  pstB (IWH25_00135): phosphate ABC transporter ATP-binding protein PstB [K02036; EC 7.3.2.1]
  IWH25_04050: putative selenate ABC transporter substrate-binding protein [K02044]
  phnE (IWH25_04060): phosphonate ABC transporter, permease protein PhnE [K02042]
  IWH25_04055: ATP-binding cassette domain-containing protein [K02041; EC 7.3.2.2]
  IWH25_18195: glutamate/aspartate ABC transporter substrate-binding protein [K10001]
  IWH25_18200: glutamate/aspartate ABC transporter substrate-binding protein [K10001]
  gltK (IWH25_18180): glutamate/aspartate ABC transporter permease GltK [K10002]
  IWH25_18185: amino acid ABC transporter permease [K10003]
  IWH25_18175: amino acid ABC transporter ATP-binding protein [K10004; EC 7.4.2.1]
  IWH25_00780: ABC transporter substrate-binding protein [K01999]
  IWH25_02070: branched-chain amino acid ABC transporter substrate-binding protein [K01999]
  IWH25_02330: branched-chain amino acid ABC transporter substrate-binding protein [K01999]
  IWH25_05315: ABC transporter substrate-binding protein [K01999]
  IWH25_05885: ABC transporter substrate-binding protein [K01999]
  IWH25_07410: ABC transporter substrate-binding protein [K01999]
  IWH25_07500: branched-chain amino acid ABC transporter substrate-binding protein [K01999]
  IWH25_11850: ABC transporter substrate-binding protein [K01999]
  IWH25_11855: ABC transporter substrate-binding protein [K01999]
  IWH25_12440: ABC transporter substrate-binding protein [K01999]
  IWH25_14960: amino acid ABC transporter substrate-binding protein [K01999]
  IWH25_17405: ABC transporter substrate-binding protein [K01999]
  IWH25_17705: ABC transporter substrate-binding protein [K01999]
  IWH25_00775: branched-chain amino acid ABC transporter permease [K01997]
  IWH25_02080: branched-chain amino acid ABC transporter permease LivH [K01997]
  IWH25_02335: branched-chain amino acid ABC transporter permease [K01997]
  IWH25_05320: branched-chain amino acid ABC transporter permease [K01997]
  IWH25_05875: branched-chain amino acid ABC transporter permease [K01997]
  IWH25_11845: branched-chain amino acid ABC transporter permease [K01997]
  IWH25_17380: branched-chain amino acid ABC transporter permease [K01997]
  IWH25_00770: branched-chain amino acid ABC transporter ATP-binding protein/permease [K01995, K01998]
  livM (IWH25_02085): high-affinity branched-chain amino acid ABC transporter permease LivM [K01998]
  IWH25_02340: ABC transporter ATP-binding protein [K01998]
  IWH25_05325: branched-chain amino acid ABC transporter permease [K01998]
  IWH25_05880: branched-chain amino acid ABC transporter permease [K01998]
  IWH25_11840: branched-chain amino acid ABC transporter permease [K01998]
  IWH25_17375: branched-chain amino acid ABC transporter permease [K01998]
  IWH25_02090: ATP-binding cassette domain-containing protein [K01995]
  IWH25_02345: ABC transporter ATP-binding protein [K01995]
  IWH25_05330: ABC transporter ATP-binding protein [K01995]
  IWH25_05870: ABC transporter ATP-binding protein [K01995]
  IWH25_11835: ABC transporter ATP-binding protein [K01995]
  IWH25_17390: ABC transporter ATP-binding protein [K01995]
  IWH25_00765: ABC transporter ATP-binding protein [K01996]
  IWH25_02095: ABC transporter ATP-binding protein [K01996]
  IWH25_02350: ABC transporter ATP-binding protein [K01996]
  IWH25_05335: ABC transporter ATP-binding protein [K01996]
  IWH25_05890: ABC transporter ATP-binding protein [K01996]
  IWH25_11830: ATP-binding cassette domain-containing protein [K01996]
  IWH25_17385: ABC transporter ATP-binding protein [K01996]
  urtA (IWH25_16625): urea ABC transporter substrate-binding protein [K11959]
  urtB (IWH25_16630): urea ABC transporter permease subunit UrtB [K11960]
  urtC (IWH25_16635): urea ABC transporter permease subunit UrtC [K11961]
  urtD (IWH25_16640): urea ABC transporter ATP-binding protein UrtD [K11962]
  urtE (IWH25_16645): urea ABC transporter ATP-binding subunit UrtE [K11963]
  IWH25_02690: ABC transporter permease [K09694]
  IWH25_02685: ATP-binding cassette domain-containing protein [K09695]
  IWH25_11920: lipoprotein-releasing ABC transporter permease subunit [K09808]
  lolD (IWH25_11925): lipoprotein-releasing ABC transporter ATP-binding protein LolD [K09810; EC 7.6.2.-]
  ccmD (IWH25_04990): heme exporter protein CcmD [K02196]
  ccmD (IWH25_11570): heme exporter protein CcmD [K02196]
  IWH25_04995: heme ABC transporter permease [K02195]
  IWH25_11565: heme ABC transporter permease [K02195]
  ccmB (IWH25_05000): heme exporter protein CcmB [K02194]
  ccmA (IWH25_05005): cytochrome c biogenesis heme-transporting ATPase CcmA [K02193; EC 7.6.2.5]
  lptF (IWH25_17250): LPS export ABC transporter permease LptF [K07091]
  lptG (IWH25_17245): LPS export ABC transporter permease LptG [K11720]
  lptB (IWH25_02795): LPS export ABC transporter ATP-binding protein [K06861; EC 7.5.2.5]
  IWH25_01290: ABC transporter permease [K09811]
  IWH25_01285: ATP-binding cassette domain-containing protein [K09812]
  msbA (IWH25_05535): lipid A export permease/ATP-binding protein MsbA [K11085; EC 7.5.2.6]
  IWH25_06190: ABC transporter ATP-binding protein/permease [K24821]
  IWH25_14255: type I secretion system permease/ATPase [K12541]
  IWH25_09410: ABC transporter ATP-binding protein/permease [K02471]

Compounds on the reference map, across all species:
Orthophosphate; L-Glutamate; D-Glucose; Heme; Manganese; Glycine; Zinc cation; L-Alanine; L-Lysine; L-Aspartate; Glutathione; Sulfate; L-Arginine; L-Glutamine; L-Serine; Copper; L-Ornithine; L-Phenylalanine; Urea; Nitrite; Sucrose; sn-Glycerol 3-phosphate; D-Fructose; Oligopeptide; Dipeptide; Choline; Glycerol; Biotin; D-Ribose; L-Leucine; Putrescine; L-Histidine; myo-Inositol; N-Acetyl-D-glucosamine; L-Proline; L-Amino acid; D-Mannose; Cobalt ion; D-Xylose; L-Valine; Cellobiose; L-Threonine; Maltose; Adenosine; Lactose; Nitrate; Taurine; Riboflavin; L-Arabinose; HCO3-; Nickel; Inosine; Uridine; Spermidine; Thiosulfate; Deoxyguanosine; D-Galacturonate; Lipopolysaccharide; Thiamine; Xylitol; Guanosine; Mannitol; L-Isoleucine; 5-Aminolevulinate; Pectate; Cytidine; Carnitine; L-Cystine; Raffinose; Erythritol; Deoxyuridine; Deoxyadenosine; Betaine; D-Sorbitol; D-Methionine; Phospholipid; Deoxycytidine; Choline sulfate; Cyclomaltodextrin; alpha,alpha-Trehalose; Orthophosphoric monoester; Hydroxyproline; Inositol 1-phosphate; 4-Trimethylammoniobutanoate; 4-Amino-5-hydroxymethyl-2-methylpyrimidine; Sodium cation; Cyanate; D-Allose; Phthalate; Xylobiose; Bacitracin; Chitobiose; Nopaline; D-Rhamnose; Xanthosine; Lipoprotein; Maltotriose; Maltodextrin; Oleandomycin; Isomaltotriose; Digalacturonate; 2-Aminoethylphosphonate; Galactose oligosaccharide; Methyl beta-D-galactoside; (E)-4-(Trimethylammonio)but-2-enoate; Octopine; Ciprofloxacin; Melibiose; Deoxyinosine; Vitamin B12; Fe(III)hydroxamate; Fe(III)dicitrate; Fe-enterobactin; Molybdate; Norfloxacin; Capsular polysaccharide; Lipo-oligosaccharide; Teichoic acid; Hemine; Sparfloxacin; Moxifloxacin; Polymyxin B; Colistin sulfate; Fe2+; Fe3+; Alkanesulfonate; Coelichelin; AI-2; Mannopine; Nickel(2+); N-Formyl-4-amino-5-aminomethyl-2-methylpyrimidine; alpha-1,5-L-Arabinobiose; alpha-1,5-L-Arabinotriose; alpha-1,5-L-Arabinotetraose; Aldotetraouronic acid; Tungstate; D-Galactofuranose; S-Methyl-L-cysteine; Maltotetraose
